LPS core biosynthesis in Alishewanella jeotgali KCTC 22429

Class: Bacterial outer membrane biogenesis. Proteins placed by automatic annotation (unreviewed entries).

Member: lipid IVA 3-deoxy-D-manno-octulosonic acid transferase (EC 2.4.99.12). Genes: AJE_02996 (H3ZB94)
  lipid IVA (E. coli) + CMP-3-deoxy-beta-D-manno-octulosonate = alpha-Kdo-(2->6)-lipid IVA (E. coli) + CMP + H(+) [RHEA:28066]
Member: 3-deoxy-D-manno-octulosonic acid kinase (EC 2.7.1.166); lipid IVA 3-deoxy-D-manno-octulosonic acid transferase (EC 2.4.99.12). Genes: kdkA (AJE_07151, H3ZDK5)
  an alpha-Kdo-(2->6)-lipid IVA + ATP = a 4-O-phospho-alpha-Kdo-(2->6)-lipid IVA + ADP + H(+) [RHEA:74271]
  lipid IVA (E. coli) + CMP-3-deoxy-beta-D-manno-octulosonate = alpha-Kdo-(2->6)-lipid IVA (E. coli) + CMP + H(+) [RHEA:28066]
